tRNA processing in Chordaria linearis
Subsystem of phaeogem Chordaria linearis, a genome-scale metabolic model of Chordaria linearis. It holds 6 reactions and 19 genes.

reaction | equation | compartment | EC | gene rule | PMID
3.1.26.5-RXN: RNase P | a tRNA precursor with a 5' extension and a short 3' extension + H2O → a tRNA precursor with a short 3' extension + a tRNA fragment | cytosol | - | (C_linearis_contig18_4339_1) or (C_linearis_contig43_10650_1) or (C_linearis_contig17_3900_1) or (C_linearis_contig18_4344_1) or (C_linearis_contig3_7568_1) or (C_linearis_contig10_662_1 and C_linearis_contig10_661_1) or (C_linearis_contig10_661_1) or (C_linearis_contig19_4619_1) or (C_linearis_contig30_8148_1) or (C_linearis_contig36_9066_1) or (C_linearis_contig26_6673_1) or (C_linearis_contig112_1527_1) or (C_linearis_contig33_8649_1) or (C_linearis_contig135_2668_1) or (C_linearis_contig10_662_1) or (C_linearis_contig26_6672_1) or (C_linearis_contig40_10166_1) | -
RXN0-4222: 5'-exoribonuclease (misleading) | a tRNA precursor with a 5' extension and a long 3' trailer + H2O → a tRNA precursor with a 5' extension + a ribonucleoside 5'-monophosphate | cytosol | - | (C_linearis_contig87_16277_1) or (C_linearis_contig30_8048_1) | -
RXN0-6480 | a tRNA precursor with a 5' extension + H2O → an uncharged tRNA + a tRNA fragment | cytosol | - | (C_linearis_contig30_8148_1) or (C_linearis_contig36_9066_1) or (C_linearis_contig18_4339_1) or (C_linearis_contig17_3900_1) or (C_linearis_contig18_4344_1) or (C_linearis_contig10_661_1) or (C_linearis_contig19_4619_1) or (C_linearis_contig3_7568_1) or (C_linearis_contig43_10650_1) or (C_linearis_contig33_8649_1) or (C_linearis_contig10_662_1 and C_linearis_contig10_661_1) or (C_linearis_contig112_1527_1) or (C_linearis_contig26_6672_1) or (C_linearis_contig40_10166_1) or (C_linearis_contig26_6673_1) or (C_linearis_contig135_2668_1) or (C_linearis_contig10_662_1) | -
RXN0-6478 | a polycistronic tRNA precursor + H2O → a tRNA precursor with a 5' extension and a long 3' trailer + a polycistronic tRNA precursor | cytosol | - | C_linearis_contig70_14682_1 | -
RXN0-6485 | a polycistronic tRNA precursor + H2O → a tRNA precursor with a 5' extension and a short 3' extension + a polycistronic tRNA precursor | cytosol | - | C_linearis_contig70_14682_1 | -
RXN0-6479 | a tRNA precursor with a 5' extension and a long 3' trailer + H2O → a tRNA precursor with a 5' extension and a short 3' extension + a nucleoside 5'-monophosphate | cytosol | - | (C_linearis_contig87_16277_1) or (C_linearis_contig30_8048_1) | -

Genes: C_linearis_contig18_4339_1, C_linearis_contig43_10650_1, C_linearis_contig17_3900_1, C_linearis_contig18_4344_1, C_linearis_contig3_7568_1, C_linearis_contig10_662_1, C_linearis_contig10_661_1, C_linearis_contig19_4619_1, C_linearis_contig30_8148_1, C_linearis_contig36_9066_1, C_linearis_contig26_6673_1, C_linearis_contig112_1527_1, C_linearis_contig33_8649_1, C_linearis_contig135_2668_1, C_linearis_contig26_6672_1, C_linearis_contig40_10166_1, C_linearis_contig87_16277_1, C_linearis_contig30_8048_1, C_linearis_contig70_14682_1